L-lysine degradation via saccharopine pathway in Sterolibacterium denitrificans

Class: Amino-acid degradation. Proteins placed by automatic annotation (unreviewed entries).

Sub-pathway: glutaryl-CoA from L-lysine
Step 6 of 6: dihydrolipoyllysine-residue succinyltransferase (EC 2.3.1.61). Genes: sucB (SDENCHOL_20294, A0A7Z7HRE2)
  N(6)-[(R)-dihydrolipoyl]-L-lysyl-[protein] + succinyl-CoA = N(6)-[(R)-S(8)-succinyldihydrolipoyl]-L-lysyl-[protein] + CoA [RHEA:15213]
